EMBL GEMs Mycobacterium salmoniphilum D16Q15, a genome-scale metabolic model of Mycobacterium salmoniphilum D16Q15: subsystems with one or two reactions
The model file names no subsystems; reactions are grouped by the subsystem or pathway that their identifiers have in BiGG, VMH, KEGG or MetaCyc, so a group may be only a fragment of its pathway.

PHAs Metabolism
1. 3 Hydroxyacyl ACPCoA Transacylase
   (R)-3-Hydroxydodecanoyl-[acyl-carrier protein] + Coenzyme A <=> Acyl carrier protein + (R)-3-Hydroxydodecanoyl-CoA  (cytosol)
2. R  Hydroxyacyl CoANADP oxidoreductase
   3-Oxododecanoyl-CoA + H+ + Nicotinamide adenine dinucleotide phosphate - reduced <=> Nicotinamide adenine dinucleotide phosphate + (R)-3-Hydroxydodecanoyl-CoA  (cytosol)
   Genes: WP_078325950.1

Benzoate degradation
1. 3-oxoadipyl-CoA thiolase, EC 2.3.1.174
   Coenzyme A + 3-Oxoadipyl-CoA => Acetyl-CoA + Succinyl-CoA  (cytosol)
   Genes: WP_078324678.1 or WP_078325111.1

Urea cycle and metabolism of amino groups
1. 4-Aminobutyraldehyde:NAD+ oxidoreductase, EC 1.2.1.3
   4-Aminobutanal + H2O + Nicotinamide adenine dinucleotide phosphate => 4-Aminobutanoate + 2 H+ + Nicotinamide adenine dinucleotide phosphate - reduced  (cytosol)
   Genes: WP_078327088.1

Aminosugars metabolism
1. Phosphoacetylglucosamine mutase, EC 5.4.2.3
   N-Acetyl-D-glucosamine 6-phosphate <=> N-Acetyl-D-glucosamine 1-phosphate  (cytosol)
   Genes: WP_078323549.1

Propanoate metabolism
1. Acetyl-CoA synthase (propionate), EC 6.2.1.17
   ATP + Coenzyme A + Propionate (n-C3:0) => AMP + Propanoyl-CoA + Diphosphate  (cytosol)
   Genes: WP_078324432.1 or WP_078326004.1
2. Propionyl-CoA carboxylase, EC 6.4.1.3
   ATP + Bicarbonate + Propanoyl-CoA => ADP + H+ + (S)-Methylmalonyl-CoA + Phosphate  (cytosol)
   Genes: (WP_078323708.1 and WP_078327453.1) or (WP_078325880.1 and WP_078327454.1) or (WP_078326115.1 and WP_078327535.1) or (WP_078327453.1 and WP_078327454.1)

Nucleotides and nucleic acids
1. Deoxycytidine kinase, EC 2.7.1.145, 2.7.1.213, 2.7.1.74
   ATP + Deoxycytidine => ADP + DCMP + H+  (cytosol)
2. Uricase, EC 1.7.3.3
   2 H2O + O2 + Urate => Allantoin + CO2 + Hydrogen peroxide  (cytosol)
   Genes: WP_078327609.1 or (WP_078323950.1 and WP_078327604.1 and WP_078327608.1 and WP_078327609.1)

Purine synthesis
1. Adenosine kinase
   Adenosine + GTP => AMP + GDP + H+  (cytosol)
   Genes: WP_078326460.1
2. Adenosine kinase
   Adenosine + DGTP => AMP + DGDP + H+  (cytosol)
   Genes: WP_078326460.1

Transport of unknown mechanism
1. Acetamide transport, extracellular
   Acetamide [extracellular space] <=> Acetamide [cytosol]

Thiamine metabolism
1. 4 amino 5 hydroxymethyl 2 methylpyrimidine synthetase
   5-amino-1-(5-phospho-D-ribosyl)imidazole + 2 H+ => 4-Amino-5-hydroxymethyl-2-methylpyrimidine + Glycolaldehyde + Phosphate  (cytosol)
   Genes: WP_078324021.1

IMP Biosynthesis
1. Phosphoribosylaminoimidazole carboxylase, EC 4.1.1.21
   5-amino-1-(5-phospho-D-ribosyl)imidazole + CO2 <=> 5-amino-1-(5-phospho-D-ribosyl)imidazole-4-carboxylate + H+  (cytosol)
   Genes: (WP_078323741.1 and WP_099051437.1) or (WP_099051437.1 and purE [WP_099051438_1])

Purine metabolism
1. Allantoin transport in via proton symport
   Allantoin [extracellular space] + H+ [extracellular space] <=> Allantoin [cytosol] + H+ [cytosol]
   Genes: WP_078327418.1
2. Nucleoside diphosphate kinase  ATPIDP, EC 2.7.4.6
   ATP + IDP => ADP + ITP  (cytosol)
   Genes: WP_078298456.1

Other Amino Acid Metabolism
1. Amidase, EC 3.5.1.4
   H2O + Acetamide => Acetate + Ammonium  (cytosol)
   Genes: WP_078325492.1
2. Choline dehydrogenase, EC 1.1.1.1
   Choline + Nicotinamide adenine dinucleotide => Betaine aldehyde + H+ + Nicotinamide adenine dinucleotide - reduced  (cytosol)
   Genes: WP_078324274.1

Ubiquinone Biosynthesis
1. S-adenosylmethione:2-demthylmenaquinone methyltransferase (menaquinone 8)
   2-Demethylmenaquinone 8 + S-Adenosyl-L-methionine + H+ => S-Adenosyl-L-homocysteine + Menaquinol 8  (cytosol)
   Genes: DSM43276_RS18710 [WP_078323401_1]

Glycine, serine and threonine metabolism
1. Betaine-aldehyde dehydrogenase, EC 1.2.1.8
   Betaine aldehyde + H2O + Nicotinamide adenine dinucleotide => Glycine betaine + 2 H+ + Nicotinamide adenine dinucleotide - reduced  (cytosol)
   Genes: WP_078325919.1
2. Glycine-cleavage complex, EC 1.4.4.2
   Glycine + H+ + Lipoylprotein => CO2 + S Aminomethyldihydrolipoylprotein  (cytosol)
   Genes: WP_078327280.1

Alternate Carbon and Nitrogen source, Amines and Polyamines Metabolism
1. Betaine-aldehyde dehydrogenase, EC 1.2.1.8
   Betaine aldehyde + H2O + Nicotinamide adenine dinucleotide phosphate => Glycine betaine + 2 H+ + Nicotinamide adenine dinucleotide phosphate - reduced  (cytosol)
   Genes: WP_078325919.1
2. CHOLINE-SULFATASE-RXN, EC 3.1.6.6
   H2O + Choline sulfate => Choline + H+ + Sulfate  (cytosol)
   Genes: WP_099051576.1

Putative Transporters
1. Cyanate transport via proton symport
   Cyanate [extracellular space] + H+ [extracellular space] => Cyanate [cytosol] + H+ [cytosol]
   Genes: WP_078326547.1
2. 3-hydroxycinnamic acid transport via proton symport, reversible
   3-hydroxycinnamic acid [extracellular space] + H+ [extracellular space] <=> 3-hydroxycinnamic acid [cytosol] + H+ [cytosol]

Nucleotides
1. Adenylate kinase
   CTP + DCMP <=> CDP + DCDP  (cytosol)
2. Sulfate adenylyltransferase, EC 2.7.7.4
   ATP + H+ + Sulfate => Adenosine 5'-phosphosulfate + Diphosphate  (cytosol)
   Genes: WP_078323168.1 and WP_078323169.1

Pyrimidine metabolism
1. DCMP deaminase, EC 3.5.4.12
   DCMP + H+ + H2O <=> DUMP + Ammonium  (cytosol)
   Genes: WP_078323654.1
2. DCTP deaminase, EC 3.5.4.13
   CTP + H+ + H2O => Ammonium + UTP  (cytosol)
   Genes: dcd [WP_078326030_1]

Folate biosynthesis
1. Dihydroneopterin aldolase
   Dihydroneopterin => Glycolaldehyde + 2 Amino 4 hydroxy 6 hydroxymethyl 7 8 dihydropteridine  (cytosol)

UTP/CTP de novo Synthesis
1. DHORD3, EC 1.3.3.1
   (S)-Dihydroorotate + Menaquinone 6 <=> Orotate + Menaquinol 6  (cytosol)
   Genes: WP_078326398.1

Riboflavin metabolism
1. GTP cyclohydrolase II
   GTP + 3 H2O => Formate + 2 H+ + Diphosphate + 2 5 Diamino 6 hydroxy 4 5 phosphoribosylamino pyrimidine  (cytosol)
   Genes: WP_078327091.1
2. Diaminohydroxyphosphoribosylaminopyrimidine deaminase
   H+ + H2O + 2 5 Diamino 6 hydroxy 4 5 phosphoribosylamino pyrimidine => 5-Amino-6-(5'-phosphoribosylamino)uracil + Ammonium  (cytosol)
   Genes: WP_078327422.1

Methane metabolism
1. Formate dehydrogenase, EC 1.2.1.2
   Formate + Nicotinamide adenine dinucleotide => CO2 + Nicotinamide adenine dinucleotide - reduced  (cytosol)
   Genes: WP_078325027.1 or (WP_078325437.1 and WP_078325438.1)

Wood Ljungadhl Pathway
1. Formate Dehydrogenase(Ferredoxin dependent)
   CO2 + H+ + Ferredoxin (reduced form 4:2) => Formate + Ferredoxin (oxidized form 4:2)  (cytosol)
   Genes: WP_078323462.1

Photosynthesis
1. Ferredoxin---NADP+ reductase, EC 1.18.1.2
   H+ + Nicotinamide adenine dinucleotide phosphate + 2 Reduced ferredoxin <=> Nicotinamide adenine dinucleotide phosphate - reduced + 2 Oxidized ferredoxin  (cytosol)

Respiratory chain
1. FRDO, EC 1.18.1.2
   Nicotinamide adenine dinucleotide phosphate + Reduced ferredoxin <=> H+ + Nicotinamide adenine dinucleotide phosphate - reduced + Oxidized ferredoxin  (cytosol)
   Genes: WP_078325440.1 and WP_099051619.1
2. LDH D1
   D-Lactate + Menaquinone 6 => Pyruvate + Menaquinol 6  (cytosol)

One carbon pool by folate
1. Glycine cleavage complex, EC 2.1.2.10
   5,6,7,8-Tetrahydrofolate + S Aminomethyldihydrolipoylprotein => 5,10-Methylenetetrahydrofolate + Ammonium + Dihydrolipolprotein  (cytosol)
   Genes: WP_078326580.1

Galactose metabolism
1. Beta-glucuronidase (tryptophanyl)
   H2O + Tryptophanyl-beta-D-glucuronide => D-Glucuronate + H+ + L-Tryptophan  (cytosol)
2. Glucuronosyltransferase (tryptophanyl)
   L-Tryptophan + UDP-D-glucuronate <=> UDP + Tryptophanyl-beta-D-glucuronide  (cytosol)

Glycerolipid metabolism
1. D-Glyceraldehyde dehydrogenase, EC 1.2.1.3
   D-Glyceraldehyde + H2O + Nicotinamide adenine dinucleotide => (R)-Glycerate + 2 H+ + Nicotinamide adenine dinucleotide - reduced  (cytosol)
   Genes: WP_078325873.1 or WP_078325919.1 or WP_078327088.1

Glyoxylate Metabolism
1. Glycerate kinase, EC 2.7.1.31
   ATP + (R)-Glycerate => 3-Phospho-D-glycerate + ADP + H+  (cytosol)
   Genes: WP_099051742.1
2. OXACOAL, EC 6.2.1.8
   ATP + Coenzyme A + Oxalate => AMP + Oxalyl-CoA + Diphosphate  (cytosol)

Calvin cycle/Pentose phosphate pathway
1. Glyoxalase I; Ni-dependent, EC 4.4.1.5
   (R)-S-Lactoylglutathione <=> Reduced glutathione + Methylglyoxal  (cytosol)

Glutathione metabolism
1. Glutathione peridoxase, EC 1.11.1.9
   2 Reduced glutathione + Hydrogen peroxide => Oxidized glutathione + 2 H2O  (cytosol)
   Genes: DSM43276_RS03020 [WP_078324943_1]
2. Glutathione hydralase (periplasmic), EC 3.4.19, 3.4.19.13
   Reduced glutathione + H2O => Cys-Gly + L-Glutamate  (cytosol)

Butanoate metabolism
1. HCO3 equilibration reaction, EC 4.2.1.1
   CO2 + H2O <=> H+ + Bicarbonate  (cytosol)
   Genes: WP_078324027.1 or WP_078324914.1 or WP_078326716.1 (can also be spontaneous)

Tyrosine metabolism
1. 2-hydroxyhepta-2,4-diene-1,7-dioate isomerase
   2-Hydroxyhepta-2-4-dienedioate <=> 2-Oxohept-3-ene-1,7-dioate  (cytosol)
   Genes: WP_078323972.1
2. 2-oxo-hept-3-ene-1,7-dioate hydratase, EC 4.2.1.-
   H2O + 2-Oxohept-3-ene-1,7-dioate => 2,4-Dihydroxyhept-2-enedioate  (cytosol)
   Genes: WP_078324698.1

Energy Metabolism
1. Ferredoxin NADPH linked hydrogenase
   2 H2 + Nicotinamide adenine dinucleotide phosphate + Ferredoxin (oxidized form 4:2) <=> 3 H+ + Nicotinamide adenine dinucleotide phosphate - reduced + Ferredoxin (reduced form 4:2)  (cytosol)
2. Succinate dehydrogenase cytochrome b
   Flavin adenine dinucleotide reduced + Ubiquinone => Flavin adenine dinucleotide oxidized + Ubiquinol  (cytosol)
   Genes: WP_078325221.1

Channel-type facilitator
1. Potassium transport out via proton antiport
   Potassium [cytosol] + H+ [extracellular space] => H+ [cytosol] + Potassium [extracellular space]
   Genes: WP_078313072.1 or WP_078324705.1 or WP_078324926.1
2. Nitrite transport, extracellular
   Nitrite [cytosol] => Nitrite [extracellular space]
   Genes: WP_078323783.1

Starch and sucrose metabolism
1. Alpha glucosidase, EC 3.2.1.20
   H2O + Maltose => 2 D-Glucose  (cytosol)
   Genes: WP_078325417.1
2. Alpha,alpha-trehalase, EC 3.2.1.28
   H2O + Trehalose => 2 D-Glucose  (extracellular space)
   Genes: WP_078323843.1

Fructose and mannose metabolism
1. Mannose 1 phosphate guanylyltransferase, EC 2.7.7.13
   GTP + H+ + D-Mannose 1-phosphate => GDP-D-mannose + Diphosphate  (cytosol)
   Genes: WP_099051380.1

Inositol phosphate metabolism
1. Myo Inositol 1 phosphate synthase, EC 5.5.1.4
   D-Glucose 6-phosphate => 1D-myo-Inositol 1-phosphate  (cytosol)
   Genes: DSM43276_RS23220 [WP_078289988_1]

1 2 Propanediol Catabolism
1. Methylmalonate-semialdehyde dehydrogenase (propanol), EC 1.2.1.87
   Coenzyme A + Nicotinamide adenine dinucleotide + Propanal <=> H+ + Nicotinamide adenine dinucleotide - reduced + Propanoyl-CoA  (cytosol)
   Genes: WP_078325108.1

Inositol Metabolism
1. Methylmalonate-semialdehyde dehydrogenase (malonic semialdehyde), EC 1.2.1.27
   Coenzyme A + Malonate semialdehyde + Nicotinamide adenine dinucleotide => Acetyl-CoA + CO2 + Nicotinamide adenine dinucleotide - reduced  (cytosol)
   Genes: WP_078325108.1

Nicotinate and nicotinamide metabolism
1. NAPRTase, EC 2.4.2.11
   H+ + Nicotinate + 5-Phospho-alpha-D-ribose 1-diphosphate => Nicotinate D-ribonucleotide + Diphosphate  (cytosol)
   Genes: WP_078325587.1

Other
1. Ammomnium proton dissociation
   H+ + Ammonia <=> Ammonium  (cytosol)
   Genes: none (spontaneous)

Biomass and maintenance functions
1. Nucleoside-triphosphatase (ATP), EC 3.6.4.9
   ATP + H2O => ADP + H+ + Phosphate  (cytosol)
   Genes: WP_078323763.1 or WP_078324707.1 or dnaK [WP_078326052_1]
2. ATP maintenance requirement, EC 3.6.1.15, 3.6.1.3, 3.6.1.5
   ATP + H2O => ADP + H+ + Phosphate  (cytosol)
   Genes: none (spontaneous)

Nitrite metabolism
1. NTRARz
   Nitrate + Reduced thioredoxin => H2O + Nitrite + Oxidized thioredoxin  (cytosol)
   Genes: DSM43276_RS21330 [WP_046255069_1]

Photorespiration/Glyoxylate Degredation
1. Oxalate decarboxylase, EC 4.1.1.2
   H+ + Oxalate => CO2 + Formate  (cytosol)
   Genes: WP_078325733.1

Gluconeogenesis
1. Pyruvate dehydrogenase (lipoamide), EC 1.2.4.1
   H+ + Pyruvate + Lipoamide => CO2 + S-Acetyldihydrolipoamide  (cytosol)
   Genes: WP_078324026.1 or (WP_078325693.1 and WP_078325694.1)
2. Pyruvate dehydrogenase (dihydrolipoamide) reversible, EC 2.3.1.12
   Coenzyme A + S-Acetyldihydrolipoamide <=> Acetyl-CoA + Dihydrolipoamide  (cytosol)
   Genes: WP_078325695.1

Respiration
1. Polyphosphate kinase
   ATP + Diphosphate => ADP + Inorganic triphosphate  (cytosol)
   Genes: WP_078323249.1 or WP_078323979.1
2. Polyphosphate kinase
   ATP + Phosphate => ADP + Diphosphate  (cytosol)
   Genes: WP_078323249.1

CoA Biosynthesis
1. 4'-Phosphopantothenate:L-cysteine ligase, EC 6.3.2.5
   D-4'-Phosphopantothenate + ATP + L-Cysteine => N-((R)-4-Phosphopantothenoyl)-L-cysteine + AMP + H+ + Diphosphate  (cytosol)
   Genes: WP_078327413.1

Vitamin B6 metabolism
1. Pyridoxine oxidase, EC 1.4.3.5
   O2 + Pyridoxine => Hydrogen peroxide + Pyridoxal  (cytosol)
   Genes: WP_078323557.1 or WP_099051527.1

Pyridoxine Metabolism
1. Pyridoxal oxidase, EC 1.4.3.5
   2 Hydrogen peroxide + Pyridoxamine => 2 H2O + Ammonium + 0.5 O2 + Pyridoxal  (cytosol)
   Genes: WP_099051527.1

Cofactor Metabolism
1. SHCHCS
   Isochorismate + Succinic semialdehyde => 2-Succinyl-6-hydroxy-2,4-cyclohexadiene-1-carboxylate + Pyruvate  (cytosol)
   Genes: WP_078323398.1
2. SHCHF2
   Fe2+ + Sirohydrochlorin 2 => 2 H+ + Siroheme  (cytosol)
   Genes: WP_078326749.1

Oxidoreduction of electron transfer metabolites
1. Succinyl-coA reductase (NADPH), EC 1.2.1.76
   H+ + Nicotinamide adenine dinucleotide phosphate - reduced + Succinyl-CoA <=> Coenzyme A + Nicotinamide adenine dinucleotide phosphate + Succinic semialdehyde  (cytosol)
   Genes: WP_078325975.1

Cofactor and Prosthetic Group Metabolism
1. Hydrogen peroxide reductase (thioredoxin), EC 1.11.1.16
   Hydrogen peroxide + Reduced thioredoxin => 2 H2O + Oxidized thioredoxin  (cytosol)
   Genes: (WP_078325364.1 and WP_078325675.1) or (WP_078325364.1 and WP_078327053.1)

Tryptophan metabolism
1. Tryptophan transaminase, EC 2.6.1.27
   2-Oxoglutarate + L-Tryptophan <=> L-Glutamate + Indolepyruvate  (cytosol)
   Genes: WP_078323908.1 or WP_078324434.1

UREA CYCLE
1. Urease, EC 3.5.1.5
   2 H+ + H2O + Urea => CO2 + 2 Ammonium  (cytosol)
   Genes: WP_078327267.1 and DSM43276_RS10735 [WP_078327268_1] and WP_099051818.1

Aromatic Compounds Degradation, Toluene Pathway
1. Toluene monooxygenase  pWW0, EC 1.14.13, 1.14.13.
   H+ + Nicotinamide adenine dinucleotide - reduced + O2 + Toluene => H2O + Nicotinamide adenine dinucleotide + Benzyl alcohol  (cytosol)